Malonyl-CoA biosynthesis in Sebaldella termitidis ATCC 33386

Class: Lipid metabolism. Proteins placed by automatic annotation (unreviewed entries).

Sub-pathway: malonyl-CoA from acetyl-CoA
Step 1 of 1: biotin carboxylase (EC 6.3.4.14). Genes: Sterm_1749 (D1AIM3)
  N(6)-biotinyl-L-lysyl-[protein] + hydrogencarbonate + ATP = N(6)-carboxybiotinyl-L-lysyl-[protein] + ADP + phosphate + H(+) [RHEA:13501]
Step 1 of 1: acetyl-CoA carboxytransferase (EC 2.1.3.15). Genes: accD (Sterm_1713, D1AII7), accA (Sterm_1714, D1AII8)
  N(6)-carboxybiotinyl-L-lysyl-[protein] + acetyl-CoA = N(6)-biotinyl-L-lysyl-[protein] + malonyl-CoA [RHEA:54728]
